Organism: Marchantia polymorpha
Source: MapMan bin assignment (PLAZA 5.0)

Genes assigned to this bin (1):
- Mapoly0129s0040

MapMan bin: Lipid metabolism > galactolipid and sulfolipid biosynthesis > UDP-sulfoquinovose:DAG sulfoquinovosyltransferase
Identifier: 5.3.7
Parent bin: Lipid metabolism > galactolipid and sulfolipid biosynthesis
